Prephenate biosynthesis in Chitiniphilus eburneus

Class: Metabolic intermediate biosynthesis. Proteins placed by automatic annotation (unreviewed entries).

Sub-pathway: prephenate from chorismate
Step 1 of 1: chorismate mutase (EC 5.4.99.5); prephenate dehydratase (EC 4.2.1.51). Genes: pheA (FAZ21_09515, A0A4U0PZ18)
  chorismate = prephenate [RHEA:13897]
  prephenate + H(+) = 3-phenylpyruvate + CO2 + H2O [RHEA:21648]
